AGORA2 Citrobacter sp 30 2: Purine catabolism
Organism: Citrobacter sp 30 2
10 reactions and 11 genes.

1. 5aizc decarboxylase, EC 4.1.1.21
   5-amino-1-(5-phospho-D-ribosyl)imidazole-4-carboxylate + H+ => 5-amino-1-(5-phospho-D-ribosyl)imidazole + CO2  (cytosol)
   Genes: 469595.3.peg.1166 and 469595.3.peg.1167

2. Adenosine Deaminase, EC 3.5.4.4
   Adenosine + H2O + H+ => Inosine + Ammonium  (cytosol)
   Genes: 469595.3.peg.2082

3. Purine-Nucleoside Phosphorylase (Inosine), EC 2.4.2.1, 2.4.2.15
   Inosine + phosphate <=> Hypoxanthine + alpha-D-Ribose 1-phosphate  (cytosol)
   Genes: 469595.3.peg.1610 or 469595.3.peg.3293 or 469595.3.peg.793

4. Purine-Nucleoside Phosphorylase (Deoxyinosine), EC 2.4.2.1, 2.4.2.4
   Deoxyinosine + phosphate <=> 2-Deoxy-D-ribose 1-phosphate + Hypoxanthine  (cytosol)
   Genes: 469595.3.peg.1610 or 469595.3.peg.3293 or 469595.3.peg.793

5. Purine-Nucleoside Phosphorylase (Deoxyadenosine), EC 2.4.2.1
   2-deoxyadenosine + phosphate <=> 2-Deoxy-D-ribose 1-phosphate + Adenine  (cytosol)
   Genes: 469595.3.peg.1610 or 469595.3.peg.3293 or 469595.3.peg.793

6. Purine-Nucleoside Phosphorylase (Deoxyguanosine), EC 2.4.2.1, 2.4.2.4
   Deoxyguanosine + phosphate <=> 2-Deoxy-D-ribose 1-phosphate + Guanine  (cytosol)
   Genes: 469595.3.peg.1610 or 469595.3.peg.3293 or 469595.3.peg.793

7. Purine-Nucleoside Phosphorylase (Guanosine), EC 2.4.2.1, 2.4.2.15
   Guanosine + phosphate <=> Guanine + alpha-D-Ribose 1-phosphate  (cytosol)
   Genes: 469595.3.peg.1610 or 469595.3.peg.3293 or 469595.3.peg.793

8. adenosine hydrolase, EC 3.2.2.8
   Adenosine + H2O => Adenine + D-ribose  (cytosol)
   Genes: 469595.3.peg.1307 or 469595.3.peg.3336

9. 5-Nucleotidase (IMP), EC 3.1.3.5, 3.1.3.99
   H2O + IMP => Inosine + phosphate  (cytosol)
   Genes: 469595.3.peg.1138

10. xanthine phosphoribosyltransferase, EC 2.4.2.22, 2.4.2.8
   5-Phospho-alpha-D-ribose 1-diphosphate + Xanthine => Diphosphate + Xanthosine 5-phosphate  (cytosol)
   Genes: 469595.3.peg.32 or 469595.3.peg.3443

Genes: 469595.3.peg.1166, 469595.3.peg.1167, 469595.3.peg.2082, 469595.3.peg.1307, 469595.3.peg.3336, 469595.3.peg.1138, 469595.3.peg.1610, 469595.3.peg.3293, 469595.3.peg.793, 469595.3.peg.32, 469595.3.peg.3443